# Homologous recombination - Neobacillus drentensis
KEGG pathway ndt03440
Organism: Neobacillus drentensis (Prokaryotes > Bacteria > Bacilli > Neobacillus)
Projected from a reference pathway through KEGG orthologs, so not all of it need apply to this organism.
Class: Genetic Information Processing > Replication and repair

Genes
recJ (L1999_22295): single-stranded-DNA-specific exonuclease RecJ [K07462; EC 3.1.-.-]
L1999_20230: single-stranded DNA-binding protein [K03111]
ssb (L1999_29435): single-stranded DNA-binding protein [K03111]
recF (L1999_00020): DNA replication/repair protein RecF [K03629]
recO (L1999_21775): DNA repair protein RecO [K03584]
recR (L1999_00135): recombination mediator RecR [K06187]
recA (L1999_08875): recombinase RecA [K03553]
polA (L1999_23005): DNA polymerase I [K02335; EC 2.7.7.7]
ruvA (L1999_22345): Holliday junction branch migration protein RuvA [K03550]
ruvB (L1999_22340): Holliday junction branch migration DNA helicase RuvB [K03551; EC 5.6.2.4]
recG (L1999_08510): ATP-dependent DNA helicase RecG [K03655; EC 5.6.2.4]
L1999_22210: ATP-dependent RecD-like DNA helicase [K03581; EC 3.1.11.5]
dnaE (L1999_23085): DNA polymerase III subunit alpha [K02337; EC 2.7.7.7]
L1999_08690: PolC-type DNA polymerase III [K03763; EC 2.7.7.7]
dnaN (L1999_00010): DNA polymerase III subunit beta [K02338; EC 2.7.7.7]
dnaX (L1999_00125): DNA polymerase III subunit gamma/tau [K02343; EC 2.7.7.7]
holA (L1999_21990): DNA polymerase III subunit delta [K02340; EC 2.7.7.7]
holB (L1999_00195): DNA polymerase III subunit delta' [K02341; EC 2.7.7.7]
L1999_04260: 3'-5' exoribonuclease [K02342; EC 2.7.7.7]
L1999_03910: DNA polymerase III subunit epsilon [K02342; EC 2.7.7.7]
priA (L1999_08435): primosomal protein N' [K04066; EC 5.6.2.4]
